One subsystem of EMBL GEMs Oceanicoccus sagamiensis NBRC 107125, a genome-scale metabolic model of Oceanicoccus sagamiensis NBRC 107125: 30 reactions and 15 genes.
The model file names no subsystems; reactions are grouped by the subsystem or pathway that their identifiers have in BiGG, VMH, KEGG or MetaCyc, so a group may be only a fragment of its pathway.

- Arsenate + 2 Reduced glutathione → Arsenite + Oxidized glutathione + H2O in the cytosol. Arsenate reductase (EC 1.20.4.1), encoded by WP_085759065.1.
- Calcium [cytosol] + Sodium [periplasm] ⇌ Sodium [cytosol] + Calcium [periplasm]. Calcium / sodium antiporter (1:1), encoded by WP_085757268.1.
- H+ [cytosol] + 2 Chloride [periplasm] → 2 Chloride [cytosol] + H+ [periplasm]. Chloride transport out via proton antiport (2:1) (periplasm), encoded by WP_085758571.1.
- ATP [cytosol] + Co2+ [cytosol] + H2O [cytosol] → ADP [cytosol] + H+ [cytosol] + Phosphate [cytosol] + Co2+ [periplasm]. Cobalt (Co+2) ABC transporter (periplasm), encoded by WP_085757437.1.
- Co2+ [cytosol] + H+ [periplasm] → H+ [cytosol] + Co2+ [periplasm]. Cobalt (Co+2) transport out via proton antiport (periplasm), encoded by WP_085758889.1.
- 4 Cu+ + 4 H+ + O2 → 4 Cu2+ + 2 H2O in the periplasm. Cuprous Oxidase (Cu+1) (EC 1.16.3), encoded by WP_085757469.1.
- Cu2+ [periplasm] → Cu2+ [cytosol]. Copper transport in via permease (no H+), no gene assigned.
- ATP [cytosol] + H2O [cytosol] + Fe-enterobactin [periplasm] → ADP [cytosol] + Fe-enterobactin [cytosol] + H+ [cytosol] + Phosphate [cytosol]. Fe-enterobactin transport via ABC system (periplasm) (EC 3.6.3.34), no gene assigned.
- 2 Fe-enterobactin + Reduced FMN → 2 Enterochelin + 2 Fe2+ + FMN + 2 H+ in the cytosol. Fe-enterobactin reduction (Fe(III)-unloading), no gene assigned.
- Fe2+ [cytosol] + H+ [periplasm] → H+ [cytosol] + Fe2+ [periplasm]. Iron (Fe+2) transport out via proton antiport (periplasm), encoded by WP_085758889.1.
- 4 Fe2+ + 4 H+ + O2 → 4 Fe3+ + 2 H2O in the periplasm. Ferroxidase (EC 1.16.3.1), encoded by WP_085757469.1.
- Enterochelin [periplasm] + H+ [periplasm] → H+ [cytosol] + Enterochelin [extracellular space]. Enterochelin transport (secretion periplasm), encoded by WP_085757967.1.
- Mn2+ [cytosol] + H+ [periplasm] → H+ [cytosol] + Mn2+ [periplasm]. Manganese (Mn+2) transport out via proton antiport (periplasm), encoded by WP_085758889.1.
- ATP [cytosol] + H2O [cytosol] + Molybdate [periplasm] → ADP [cytosol] + H+ [cytosol] + Molybdate [cytosol] + Phosphate [cytosol]. Molybdate transport via ABC system (periplasm) (EC 3.6.3.29), encoded by WP_085758359.1 and WP_085758360.1.
- Sodium [cytosol] + 2 H+ [periplasm] → 2 H+ [cytosol] + Sodium [periplasm]. Sodium proton antiporter (H:NA is 2) (periplasm), encoded by WP_085759082.1.
- Sodium [cytosol] + H+ [periplasm] → H+ [cytosol] + Sodium [periplasm]. Sodium transport out via proton antiport (cytoplasm to periplasm), encoded by WP_085759132.1.
- Ammonium [periplasm] ⇌ Ammonium [cytosol]. Ammonia reversible transport (periplasm), encoded by WP_085759853.1 (can also be spontaneous).
- Nickel [cytosol] + H+ [periplasm] → H+ [cytosol] + Nickel [periplasm]. Nickle (Ni+2) transport out via proton antiport (periplasm), encoded by WP_085758889.1.
- O2 [periplasm] ⇌ O2 [cytosol]. O2 transport via diffusion (periplasm), spontaneous (no gene).
- ATP [cytosol] + H2O [cytosol] + Salmochelin-S4-Fe-III [periplasm] → ADP [cytosol] + H+ [cytosol] + Phosphate [cytosol] + Salmochelin-S4-Fe-III [cytosol]. Salmochelin S4 Fe III transport via ABC system periplasm, no gene assigned.
- Reduced FMN + 2 Salmochelin-S4-Fe-III → 2 Fe2+ + FMN + 2 H+ + 2 Salmochelin-S4 in the cytosol. Salmochelin S4 Fe III reduction Fe III unloading, no gene assigned.
- H+ [periplasm] + Salmochelin-S4 [periplasm] → H+ [cytosol] + Salmochelin-S4 [extracellular space]. Salmochelin S4 transport secretion periplasm, no gene assigned.
- H+ [periplasm] + Sulfate [periplasm] → H+ [cytosol] + Sulfate [cytosol]. Sulfate transport in via proton symport (periplasm to cytoplasm), no gene assigned.
- ATP [cytosol] + H2O [cytosol] + Thiosulfate [periplasm] → ADP [cytosol] + H+ [cytosol] + Phosphate [cytosol] + Thiosulfate [cytosol]. Thiosulfate transport via ABC system (periplasm) (EC 3.6.3.25), no gene assigned.
- Cadmium [cytosol] + H+ [periplasm] → H+ [cytosol] + Cadmium [periplasm]. Cadmium (Cd+2) transport out via proton antiport (periplasm), encoded by WP_085758889.1.
- Cadmium [periplasm] → Cadmium [cytosol]. Cadmium (+2) transport in via permease (no H+), no gene assigned.
- H+ [periplasm] + Potassium [periplasm] → H+ [cytosol] + Potassium [cytosol]. Potassium transport in via proton symport (periplasm), encoded by WP_085758176.1 or (WP_085758175.1 and WP_085758176.1).
- Potassium [cytosol] + H+ [periplasm] → H+ [cytosol] + Potassium [periplasm]. Potassium transport out via proton antiport (periplasm), encoded by WP_085759132.1 or WP_085759737.1.
- Zinc [cytosol] + H+ [periplasm] → H+ [cytosol] + Zinc [periplasm]. Zinc (Zn+2) transport out via proton antiport (periplasm), encoded by WP_085758889.1.
- Zinc [periplasm] → Zinc [cytosol]. Zinc transport in via permease (no H+), no gene assigned.

Genes: WP_085759065.1, WP_085757268.1, WP_085758889.1, WP_085758571.1, WP_085757437.1, WP_085757469.1, WP_085757967.1, WP_085758176.1, WP_085758175.1, WP_085759132.1, WP_085759737.1, WP_085758359.1, WP_085758360.1, WP_085759082.1, WP_085759853.1

Subsystem: Inorganic Ion Transport and Metabolism